EMBL GEMs Streptococcus ovis DSM 16829: Fructose and mannose metabolism
Organism: Streptococcus ovis DSM 16829
3 reactions and 3 genes.
The model file names no subsystems; reactions are grouped by the subsystem or pathway that their identifiers have in BiGG, VMH, KEGG or MetaCyc, so a group may be only a fragment of its pathway.

1. D Fructose 1 phosphate D glyceraldehyde 3 phosphate lyase, EC 4.1.2.13
   D-Fructose 1-phosphate <-> Dihydroxyacetone phosphate + D-Glyceraldehyde  (cytosol)
   Genes: WP_018377411.1 or WP_018378545.1

2. L-rhamnose transport via proton symport
   H+ [extracellular space] + L-Rhamnose [extracellular space] -> H+ [cytosol] + L-Rhamnose [cytosol]

3. D sorbitol dehydrogenase  D fructose producing, EC 1.1.1.15
   NAD+ + D-Sorbitol -> D-Fructose + H+ + NADH  (cytosol)
   Genes: WP_018377485.1